Organism: Apteryx owenii. Proteins placed by automatic annotation (unreviewed entries).

Sub-pathway: protoheme from protoporphyrin-IX
Step 1 of 1: protoporphyrin ferrochelatase (EC 4.98.1.1). Genes: ENSAOWG00000008413.1 (A0A8B9PIY8)
  heme b + 2 H(+) = protoporphyrin IX + Fe(2+) [RHEA:22584]

Pathway: protoheme biosynthesis (porphyrin-containing compound metabolism) in Apteryx owenii.
